Phytohormone action > brassinosteroid > perception and signal transduction > protein kinase (BIN2)
Oryza sativa Japonica Group, MapMan bin assignment (MapMan store resource 541)

Identifier: 11.3.2.3
Parent bin: Phytohormone action > brassinosteroid > perception and signal transduction

Genes assigned to this bin (4):
- LOC4327089 (shaggy-related protein kinase GSK1-like)
- LOC4338079 (shaggy-related protein kinase GSK2-like)
- LOC4328830 (shaggy-related protein kinase GSK4-like)
- GSK4 (shaggy-related protein kinase GSK4-like)
